Primpol
Organism: Rattus norvegicus (translated from human by orthology)
Evidence: text mining, prediction, high-throughput screens or automatic expansion of pathway diagrams; not curated as such by hand
Identifier: D4A8C0

Text-mined or predicted regulation:
1. Transcription factors without a cited paper, each regulates transcription of Primpol: Egr1, Esr1, Ets1, Fos, Gata2, Tal1, Tfap2c [PAZAR, DoRothEA confidence D]